Type VI secretion system in Rhodovastum atsumiense G2-11

Genome GCF_937425535.1 (Alphaproteobacteria); 14 of 25 orthologous groups present.

- TssA, Type VI secretion system cap component TssA/VasJ/EvfE, contains ImpA_N domain (COG3515): NBY65_RS19105 (WP_150040259.1, 368 aa)
- TssB, Type VI secretion system sheath component TssB/VipA/Hcp2 (COG3516): NBY65_RS19100 (WP_150040260.1, 168 aa)
- TssC, Type VI secretion system sheath component TssC/VipB (COG3517): NBY65_RS19090 (WP_150040261.1, 507 aa), NBY65_RS19095 (WP_150040332.1, 498 aa)
- TssD, Type VI secretion system tube protein TssD/Hcp (COG3157): NBY65_RS19115 (WP_150040257.1, 173 aa)
- TssE, Type VI secretion system baseplate component TssE (COG3518): NBY65_RS19080 (WP_150040263.1, 161 aa)
- TssF, Type VI secretion system baseplate component TssF/VasA (COG3519): NBY65_RS19075 (WP_150040264.1, 606 aa)
- TssG, Type VI secretion system baseplate component TssG (COG3520): NBY65_RS19070 (WP_150040265.1, 326 aa)
- TssI, Type VI secretion system spike component VgrG/TssI (COG3501): NBY65_RS19160 (WP_150040249.1, 649 aa)
- TssK, Type VI secretion system baseplate component TssK/ImpJ/VasE (COG3522): NBY65_RS19145 (WP_150040252.1, 440 aa)
- TssL, Type VI secretion system membrane component TssL/VasF/DotU (COG3455): NBY65_RS19140 (WP_150040253.1, 442 aa)
- TssM, Type VI secretion system membrane component TssM/ImcF/VasK (COG3523): NBY65_RS19135 (WP_150040254.1, 1142 aa)
- Fha1, Type VI secretion system component, contains N-terminal FHA domain (COG3456): NBY65_RS19150 (WP_150040251.1, 426 aa)
- TagF, Type VI secretion system regulator TagF/ImpM/SciT (COG3913): NBY65_RS19130 (WP_250265702.1, 171 aa)
- TagJ, Type VI secretion system component TagJ/ImpE (COG4455): NBY65_RS19085 (WP_150040262.1, 271 aa)
Not found in this genome: TssJ (COG3521), TssN (COG6047), TssO (COG6048), PAAR (COG4104), TagO (COG6040), Tai4 (COG6045), Tsi6 (COG6042), Tsi6 (COG6043), TsiV (COG6046), Tae4 (COG6044), VasL (COG6041)
